Lipoic acid metabolism - Yersinia rohdei
KEGG pathway yro00785
Organism: Yersinia rohdei (Prokaryotes > Bacteria > Enterobacteria > Yersinia)
Derived from the reference map by orthology, which does not show that the pathway is active here.
Class: Metabolism > Metabolism of cofactors and vitamins

[Pyruvate oxidation, pyruvate => acetyl-CoA (module M00307, complete in this genome)]
(1) Pyruvate + Thiamin diphosphate => 2-(alpha-Hydroxyethyl)thiamine diphosphate. Pyruvate + Thiamin diphosphate <=> 2-(alpha-Hydroxyethyl)thiamine diphosphate + CO2 (R00014, EC 1.2.4.1). Catalysed by pyruvate dehydrogenase E1 component: aceE (CH64_3314).
(2) 2-(alpha-Hydroxyethyl)thiamine diphosphate + Enzyme N6-(lipoyl)lysine <=> [Dihydrolipoyllysine-residue acetyltransferase] S-acetyldihydrolipoyllysine + Thiamin diphosphate (R03270, EC 1.2.4.1). Catalysed by pyruvate dehydrogenase E1 component: aceE.
(3) [Dihydrolipoyllysine-residue acetyltransferase] S-acetyldihydrolipoyllysine => Acetyl-CoA + Enzyme N6-(dihydrolipoyl)lysine. Acetyl-CoA + Enzyme N6-(dihydrolipoyl)lysine <=> CoA + [Dihydrolipoyllysine-residue acetyltransferase] S-acetyldihydrolipoyllysine (R02569, EC 2.3.1.12). Catalysed by pyruvate dehydrogenase E2 component (dihydrolipoyllysine-residue acetyltransferase): aceF (CH64_3315).
  Alternative to steps 1-3: Pyruvate => Acetyl-CoA. Pyruvate + CoA + NAD+ <=> Acetyl-CoA + CO2 + NADH + H+ (R00209, EC 1.2.1.104). Catalysed by pyruvate dehydrogenase E1 component: aceE; dihydrolipoyl dehydrogenase: CH64_2716, lpdA (CH64_3316); pyruvate dehydrogenase E2 component (dihydrolipoyllysine-residue acetyltransferase): aceF. Alternatively: 2 Reduced ferredoxin + Acetyl-CoA + CO2 + 2 H+ <=> 2 Oxidized ferredoxin + Pyruvate + CoA (R01196, EC 1.2.7.1). Catalysed by pyruvate-ferredoxin/flavodoxin oxidoreductase: nifJ (CH64_646). Alternatively: Pyruvate + CoA + Oxidized flavodoxin <=> Acetyl-CoA + CO2 + Reduced flavodoxin (R10866, EC 1.2.8.1). Catalysed by pyruvate-ferredoxin/flavodoxin oxidoreductase: nifJ.
(4) Enzyme N6-(dihydrolipoyl)lysine <=> Enzyme N6-(lipoyl)lysine. Enzyme N6-(dihydrolipoyl)lysine + NAD+ <=> Enzyme N6-(lipoyl)lysine + NADH + H+ (R07618, EC 1.8.1.4). Catalysed by dihydrolipoyl dehydrogenase: CH64_2716, lpdA.

[Lipoic acid biosynthesis, plants and bacteria, octanoyl-ACP => dihydrolipoyl-E2/H (module M00881, complete in this genome)]
(1) Octanoyl-[acp] => [Lipoyl-carrier protein E2]-N6-octanoyl-L-lysine. Octanoyl-[acp] + Lipoyl-carrier protein E2 <=> [Lipoyl-carrier protein E2]-N6-octanoyl-L-lysine + Acyl-carrier protein (R12427, EC 2.3.1.181). Catalysed by lipoyl(octanoyl) transferase: lipB (CH64_3712).
(2) [Lipoyl-carrier protein E2]-N6-octanoyl-L-lysine => Enzyme N6-(dihydrolipoyl)lysine. [Lipoyl-carrier protein E2]-N6-octanoyl-L-lysine + [Fe-S] cluster scaffold protein carrying a [4Fe-4S]2+ cluster + 2 S-Adenosyl-L-methionine + 2 Reduced [2Fe-2S] ferredoxin + 8 H+ <=> Enzyme N6-(dihydrolipoyl)lysine + [Fe-S] cluster scaffold protein + 2 Hydrogen sulfide + 4 Fe2+ + 2 L-Methionine + 2 5'-Deoxyadenosine + 2 Oxidized [2Fe-2S] ferredoxin (R12423, EC 2.8.1.8). Catalysed by lipoyl synthase: lipA (CH64_3711).
(3) From the substrate of step 1: Octanoyl-[acp] => [Glycine cleavage system H]-N6-octanoyl-L-lysine. Octanoyl-[acp] + Glycine cleavage system H <=> [Glycine cleavage system H]-N6-octanoyl-L-lysine + Acyl-carrier protein (R12428, EC 2.3.1.181). Catalysed by lipoyl(octanoyl) transferase: lipB.
(4) [Glycine cleavage system H]-N6-octanoyl-L-lysine => Dihydrolipoylprotein. [Glycine cleavage system H]-N6-octanoyl-L-lysine + [Fe-S] cluster scaffold protein carrying a [4Fe-4S]2+ cluster + 2 S-Adenosyl-L-methionine + 2 Reduced [2Fe-2S] ferredoxin + 8 H+ <=> Dihydrolipoylprotein + [Fe-S] cluster scaffold protein + 2 Hydrogen sulfide + 4 Fe2+ + 2 L-Methionine + 2 5'-Deoxyadenosine + 2 Oxidized [2Fe-2S] ferredoxin (R12424, EC 2.8.1.8). Catalysed by lipoyl synthase: lipA.

[Glycine cleavage system (module M00621, complete in this genome)]
(1) Glycine + Lipoylprotein <=> [Protein]-S8-aminomethyldihydrolipoyllysine + CO2 (R03425, EC 1.4.4.2). Catalysed by glycine cleavage system P protein (glycine dehydrogenase): gcvP (CH64_1785).
(2) [Protein]-S8-aminomethyldihydrolipoyllysine + Tetrahydrofolate <=> Dihydrolipoylprotein + 5,10-Methylenetetrahydrofolate + Ammonia (R04125, EC 2.1.2.10). Catalysed by glycine cleavage system T protein (aminomethyltransferase): gcvT (CH64_1787).
(3) Dihydrolipoylprotein <=> Lipoylprotein. Dihydrolipoylprotein + NAD+ <=> Lipoylprotein + NADH + H+ (R03815, EC 1.8.1.4). Catalysed by dihydrolipoyl dehydrogenase: CH64_2716, lpdA.
(4) From the substrate of step 2: Glycine + Tetrahydrofolate => Ammonia + 5,10-Methylenetetrahydrofolate. Glycine + Tetrahydrofolate + NAD+ <=> 5,10-Methylenetetrahydrofolate + Ammonia + CO2 + NADH + H+ (R01221, EC 1.4.1.27). Catalysed by glycine cleavage system P protein (glycine dehydrogenase): gcvP; dihydrolipoyl dehydrogenase: CH64_2716, lpdA; glycine cleavage system T protein (aminomethyltransferase): gcvT; glycine cleavage system H protein: gcvH (CH64_1786).

[Further reactions]
  2-Oxoglutarate + Thiamin diphosphate => 3-Carboxy-1-hydroxypropyl-ThPP. 2-Oxoglutarate + Thiamin diphosphate <=> 3-Carboxy-1-hydroxypropyl-ThPP + CO2 (R00621, EC 1.2.4.2). Catalysed by 2-oxoglutarate dehydrogenase E1 component: sucA (CH64_3786).
  3-Carboxy-1-hydroxypropyl-ThPP + Enzyme N6-(lipoyl)lysine <=> [Dihydrolipoyllysine-residue succinyltransferase] S-succinyldihydrolipoyllysine + Thiamin diphosphate (R03316, EC 1.2.4.2). Catalysed by 2-oxoglutarate dehydrogenase E1 component: sucA.
  [Dihydrolipoyllysine-residue succinyltransferase] S-glutaryldihydrolipoyllysine => Enzyme N6-(dihydrolipoyl)lysine + Glutaryl-CoA. Glutaryl-CoA + Enzyme N6-(dihydrolipoyl)lysine <=> CoA + [Dihydrolipoyllysine-residue succinyltransferase] S-glutaryldihydrolipoyllysine (R02571, EC 2.3.1.61). Catalysed by 2-oxoglutarate dehydrogenase E2 component (dihydrolipoamide succinyltransferase): sucB (CH64_3787).
  [Dihydrolipoyllysine-residue succinyltransferase] S-succinyldihydrolipoyllysine => Succinyl-CoA + Enzyme N6-(dihydrolipoyl)lysine. Succinyl-CoA + Enzyme N6-(dihydrolipoyl)lysine <=> CoA + [Dihydrolipoyllysine-residue succinyltransferase] S-succinyldihydrolipoyllysine (R02570, EC 2.3.1.61). Catalysed by 2-oxoglutarate dehydrogenase E2 component (dihydrolipoamide succinyltransferase): sucB.
  (R)-Lipoate => Lipoyl-AMP. ATP + (R)-Lipoate <=> Diphosphate + Lipoyl-AMP (R07770, EC 6.3.1.20). Catalysed by lipoate---protein ligase: lplA (CH64_730).
  Octanoic acid => [Lipoyl-carrier protein E2]-N6-octanoyl-L-lysine. ATP + Octanoic acid + Lipoyl-carrier protein E2 <=> [Lipoyl-carrier protein E2]-N6-octanoyl-L-lysine + AMP + Diphosphate (R12429, EC 6.3.1.20). Catalysed by lipoate---protein ligase: lplA.
  (R)-Lipoate => Lipoylprotein. ATP + (R)-Lipoate + Glycine cleavage system H <=> Lipoylprotein + AMP + Diphosphate (R12433, EC 6.3.1.20). Catalysed by lipoate---protein ligase: lplA.
  Dihydrolipoate => Dihydrolipoyl-AMP. ATP + Dihydrolipoate <=> Dihydrolipoyl-AMP + Diphosphate (R12434). Catalysed by lipoate---protein ligase: lplA.
  (R)-Lipoate => Enzyme N6-(lipoyl)lysine. ATP + (R)-Lipoate + Lipoyl-carrier protein E2 <=> Enzyme N6-(lipoyl)lysine + AMP + Diphosphate (R12449, EC 6.3.1.20). Catalysed by lipoate---protein ligase: lplA.

[Modules complete in this genome]
  Glycine cleavage system (M00621)
  Pyruvate oxidation, pyruvate => acetyl-CoA (M00307)
  Lipoic acid biosynthesis, plants and bacteria, octanoyl-ACP => dihydrolipoyl-E2/H (M00881)
